Galactose metabolism in Sphingobium boeckii

Class: Carbohydrate metabolism. Proteins placed by automatic annotation (unreviewed entries).

Member: UDP-glucose 4-epimerase (EC 5.1.3.2). Genes: FHS49_003643 (A0A7W9ALC3)
  UDP-alpha-D-glucose = UDP-alpha-D-galactose [RHEA:22168]
